Target: Ikzf4
Organism: Mus musculus (translated from human by orthology)
Evidence: text mining, prediction, high-throughput screens or automatic expansion of pathway diagrams; not curated as such by hand
Identifier: Q8C208
Protein name: Zinc finger protein Eos

Text-mined or predicted regulation:
- Transcription factors without a cited paper, each regulates transcription of Ikzf4: Cebpa, Ctcf, E2f1, Egr1, Gata2, Hnf4a, Prdm14, Tfap2c, Znf263 [PAZAR, DoRothEA confidence D]; Elk1 [ReMap, DoRothEA confidence D]; Irf2 [HOCOMOCO, ReMap, DoRothEA confidence C]; Stat1 [HOCOMOCO, PAZAR, DoRothEA confidence C]